Clusters of the STRING functional association network
Organism: Lactuca sativa

Mixed, incl. Protein of unknown function DUF1685, and Pathogenesis-related protein Bet v I family: LSAT_1X71681, LSAT_1X70801, LSAT_8X126040, LSAT_3X55340, LSAT_3X55200, LSAT_8X120300, LSAT_2X51320
Mixed, incl. Pseudouridine synthase I, TruA, and Alpha/beta knot methyltransferases: LSAT_7X80981, LSAT_9X113380, LSAT_5X80461, LSAT_4X14320, LSAT_5X34261, LSAT_9X120240, LSAT_3X25521, LSAT_2X109441, LSAT_1X17201, LSAT_1X39980, LSAT_8X3640, LSAT_1X109441
Fasciclin-like arabinogalactan protein, group A, and Fasciclin-like arabinogalactan protein 15/16/17/18: LSAT_1X91741, LSAT_6X46781, LSAT_1X58621, LSAT_1X41181, LSAT_2X98261
Mostly uncharacterized, incl. Flowering, and Zinc finger protein ZAT1/4/9: LSAT_9X61260, LSAT_6X60620, LSAT_7X67421, LSAT_1X96101, LSAT_5X56841, LSAT_6X26761, LSAT_3X1101, LSAT_8X167121, LSAT_2X60460, LSAT_4X48300, LSAT_3X9520, LSAT_1X74780, LSAT_3X128721, LSAT_3X120800, LSAT_3X28580, LSAT_8X44400, LSAT_7X25401, LSAT_2X42020, LSAT_7X67240, LSAT_2X27341, LSAT_2X103280, LSAT_9X41300, LSAT_3X4101, LSAT_9X49341, LSAT_4X12401, LSAT_6X67840, LSAT_8X30300, LSAT_1X43100, LSAT_6X34261, LSAT_5X55981, LSAT_2X23501, LSAT_1X50160, LSAT_7X11921, LSAT_6X94020, LSAT_6X69441, LSAT_6X63921, LSAT_0X6020, LSAT_7X10021, LSAT_4X68520, LSAT_2X129700, LSAT_5X36341, LSAT_9X80141, LSAT_8X154601, LSAT_9X52680, LSAT_1X76680, LSAT_6X107080, LSAT_9X38960, LSAT_5X190060, LSAT_2X95001, LSAT_1X37481, LSAT_2X136881, LSAT_4X65581
Mostly uncharacterized, incl. Zinc finger protein ZAT1/4/9, and Flowering: LSAT_9X61260, LSAT_7X67421, LSAT_1X96101, LSAT_5X56841, LSAT_6X26761, LSAT_3X1101, LSAT_4X48300, LSAT_1X74780, LSAT_3X128721, LSAT_3X120800, LSAT_8X44400, LSAT_7X25401, LSAT_7X67240, LSAT_2X27341, LSAT_9X41300, LSAT_3X4101, LSAT_4X12401, LSAT_6X67840, LSAT_8X30300, LSAT_6X34261, LSAT_2X23501, LSAT_1X50160, LSAT_7X11921, LSAT_6X94020, LSAT_7X10021, LSAT_5X36341, LSAT_9X80141, LSAT_1X76680, LSAT_2X95001, LSAT_1X37481
Mostly uncharacterized, incl. Flowering, and Cholesterol-capturing domain: LSAT_9X61260, LSAT_7X67421, LSAT_5X56841, LSAT_6X26761, LSAT_4X48300, LSAT_1X74780, LSAT_3X120800, LSAT_7X25401, LSAT_7X67240, LSAT_3X4101, LSAT_4X12401, LSAT_6X67840, LSAT_6X34261, LSAT_2X23501, LSAT_1X50160, LSAT_6X94020, LSAT_9X80141, LSAT_1X37481
Mixed, incl. Flowering, and Cholesterol-capturing domain: LSAT_9X61260, LSAT_6X26761, LSAT_1X74780, LSAT_3X120800, LSAT_7X67240, LSAT_4X12401, LSAT_6X34261, LSAT_2X23501, LSAT_1X50160, LSAT_9X80141, LSAT_1X37481
Mixed, incl. Protein BREVIS RADIX-like, and Flowering: LSAT_6X34261, LSAT_2X23501, LSAT_1X50160, LSAT_9X80141, LSAT_1X37481
Alpha/beta knot methyltransferases, and rRNA (cytosine) methyltransferase activity: LSAT_9X113380, LSAT_3X25521, LSAT_2X109441, LSAT_1X17201, LSAT_1X39980, LSAT_1X109441
Mixed, incl. Detoxification of inorganic compound, and PUB protein, U-box domain, plant: LSAT_7X67421, LSAT_5X56841, LSAT_4X48300, LSAT_7X25401, LSAT_3X4101, LSAT_6X67840
Mixed, incl. Zinc finger protein ZAT1/4/9, and Proteoglycan binding: LSAT_1X96101, LSAT_3X1101, LSAT_3X128721, LSAT_8X44400, LSAT_2X27341, LSAT_9X41300, LSAT_8X30300, LSAT_7X11921, LSAT_7X10021, LSAT_5X36341, LSAT_1X76680, LSAT_2X95001
Mixed, incl. Zinc finger protein ZAT1/4/9, and Proteoglycan binding: LSAT_3X128721, LSAT_8X30300, LSAT_7X10021, LSAT_5X36341, LSAT_1X76680
Mostly uncharacterized, incl. Flowering, and Domain of unknown function DUF668: LSAT_6X60620, LSAT_8X167121, LSAT_2X60460, LSAT_3X9520, LSAT_3X28580, LSAT_2X42020, LSAT_2X103280, LSAT_9X49341, LSAT_1X43100, LSAT_5X55981, LSAT_6X69441, LSAT_6X63921, LSAT_0X6020, LSAT_4X68520, LSAT_2X129700, LSAT_8X154601, LSAT_9X52680, LSAT_6X107080, LSAT_9X38960, LSAT_5X190060, LSAT_2X136881, LSAT_4X65581
Mixed, incl. Flowering, and Domain of unknown function DUF668: LSAT_3X9520, LSAT_2X42020, LSAT_9X49341, LSAT_6X69441, LSAT_6X63921, LSAT_0X6020, LSAT_4X68520, LSAT_2X129700, LSAT_9X52680, LSAT_6X107080, LSAT_9X38960, LSAT_5X190060, LSAT_2X136881, LSAT_4X65581
Mixed, incl. Flowering, and NET domain: LSAT_9X49341, LSAT_6X63921, LSAT_0X6020, LSAT_4X68520, LSAT_9X52680, LSAT_6X107080, LSAT_4X65581
Mixed, incl. Flowering, and Domain of unknown function DUF668: LSAT_2X42020, LSAT_6X69441, LSAT_2X129700, LSAT_9X38960, LSAT_2X136881
Mixed, incl. Protein of unknown function DUF716, and Tify domain: LSAT_8X167121, LSAT_2X60460, LSAT_3X28580, LSAT_1X43100, LSAT_8X154601
Plant self-incompatibility S1, and Protein DMP: LSAT_8X140321, LSAT_0X4660, LSAT_1X2840, LSAT_1X119601, LSAT_6X63141
Mixed, incl. 5-deoxynucleotidase YfbR/HDDC2, and rRNA (adenine-N6-)-methyltransferase activity: LSAT_8X38160, LSAT_5X149441, LSAT_7X42681, LSAT_5X87800, LSAT_5X4021, LSAT_9X119861, LSAT_2X106780, LSAT_9X68460, LSAT_8X37921, LSAT_5X133681, LSAT_1X112341, LSAT_4X95441, LSAT_8X120400, LSAT_7X104060, LSAT_9X36361, LSAT_2X93161, LSAT_4X6541, LSAT_4X48940, LSAT_1X8980
Mixed, incl. Pentatricopeptide repeat-containing protein EMB1417-like, and Plant organelle RNA recognition domain: LSAT_2X106780, LSAT_1X112341, LSAT_8X120400, LSAT_9X36361, LSAT_2X93161, LSAT_1X8980
Mixed, incl. VWA / Hh  protein intein-like, and Myb family transcription factor MPH1/MOF1: LSAT_5X149441, LSAT_9X68460, LSAT_5X133681, LSAT_7X104060, LSAT_4X48940
Protein of unknown function (DUF502), and Wound healing: LSAT_7X40741, LSAT_9X8941, LSAT_3X132740, LSAT_8X95400, LSAT_7X107201
Mostly uncharacterized, incl. Protein of unknown function DUF3339, and Protein MLN51 homolog, plant: LSAT_8X76881, LSAT_8X61861, LSAT_6X82200, LSAT_5X34860, LSAT_5X51680, LSAT_9X103040, LSAT_3X92080, LSAT_2X131301, LSAT_7X115560, LSAT_5X11820, LSAT_8X148940, LSAT_0X27660, LSAT_1X76240, LSAT_7X25540, LSAT_5X11701, LSAT_8X71840, LSAT_5X124560, LSAT_0X2660, LSAT_3X3801, LSAT_6X22740, LSAT_9X14620, LSAT_1X5521, LSAT_9X7841, LSAT_1X33061, LSAT_9X56481, LSAT_3X22201, LSAT_5X170120, LSAT_5X170441, LSAT_5X170380, LSAT_1X54221, LSAT_7X55361, LSAT_7X55981, LSAT_1X120060, LSAT_7X82880, LSAT_5X131041, LSAT_4X7940, LSAT_8X60400, LSAT_9X24361, LSAT_6X38721, LSAT_4X97940, LSAT_1X102641, LSAT_4X153160, LSAT_0X32220, LSAT_6X5340, LSAT_5X106361, LSAT_5X106341, LSAT_2X50481, LSAT_9X36341, LSAT_8X16500, LSAT_6X96141, LSAT_2X22821, LSAT_2X37640, LSAT_2X93260, LSAT_2X93180, LSAT_2X95180, LSAT_0X31661, LSAT_8X5381, LSAT_7X35661, LSAT_9X48440
Mostly uncharacterized, incl. Protein of unknown function DUF3339, and Protein MLN51 homolog, plant: LSAT_8X76881, LSAT_8X61861, LSAT_6X82200, LSAT_5X51680, LSAT_9X103040, LSAT_3X92080, LSAT_7X115560, LSAT_8X148940, LSAT_0X27660, LSAT_1X76240, LSAT_7X25540, LSAT_5X11701, LSAT_8X71840, LSAT_5X124560, LSAT_0X2660, LSAT_3X3801, LSAT_6X22740, LSAT_9X14620, LSAT_1X5521, LSAT_9X7841, LSAT_1X33061, LSAT_9X56481, LSAT_3X22201, LSAT_5X170120, LSAT_5X170380, LSAT_1X54221, LSAT_7X55361, LSAT_7X55981, LSAT_1X120060, LSAT_7X82880, LSAT_5X131041, LSAT_4X7940, LSAT_8X60400, LSAT_9X24361, LSAT_6X38721, LSAT_4X97940, LSAT_1X102641, LSAT_4X153160, LSAT_0X32220, LSAT_5X106361, LSAT_5X106341, LSAT_2X50481, LSAT_8X16500, LSAT_6X96141, LSAT_2X22821, LSAT_2X37640, LSAT_2X93260, LSAT_2X93180, LSAT_2X95180, LSAT_0X31661, LSAT_8X5381, LSAT_7X35661, LSAT_9X48440
Mostly uncharacterized, incl. Protein of unknown function DUF3339, and Regulation of long-day photoperiodism, flowering: LSAT_8X76881, LSAT_8X61861, LSAT_6X82200, LSAT_5X51680, LSAT_9X103040, LSAT_3X92080, LSAT_7X115560, LSAT_8X148940, LSAT_1X76240, LSAT_7X25540, LSAT_5X11701, LSAT_8X71840, LSAT_5X124560, LSAT_3X3801, LSAT_6X22740, LSAT_9X14620, LSAT_1X5521, LSAT_9X7841, LSAT_1X33061, LSAT_9X56481, LSAT_5X170380, LSAT_1X54221, LSAT_7X55361, LSAT_7X55981, LSAT_1X120060, LSAT_7X82880, LSAT_5X131041, LSAT_4X7940, LSAT_8X60400, LSAT_9X24361, LSAT_6X38721, LSAT_4X97940, LSAT_1X102641, LSAT_4X153160, LSAT_0X32220, LSAT_5X106361, LSAT_5X106341, LSAT_2X50481, LSAT_8X16500, LSAT_6X96141, LSAT_2X37640, LSAT_2X93260, LSAT_2X93180, LSAT_2X95180, LSAT_0X31661, LSAT_8X5381, LSAT_7X35661, LSAT_9X48440
Mostly uncharacterized, incl. Protein of unknown function DUF3339, and Regulation of long-day photoperiodism, flowering: LSAT_8X61861, LSAT_6X82200, LSAT_5X51680, LSAT_9X103040, LSAT_3X92080, LSAT_7X115560, LSAT_8X148940, LSAT_1X76240, LSAT_7X25540, LSAT_5X124560, LSAT_3X3801, LSAT_6X22740, LSAT_9X14620, LSAT_1X5521, LSAT_9X7841, LSAT_1X33061, LSAT_9X56481, LSAT_1X54221, LSAT_7X55361, LSAT_7X55981, LSAT_1X120060, LSAT_5X131041, LSAT_4X7940, LSAT_8X60400, LSAT_6X38721, LSAT_4X97940, LSAT_1X102641, LSAT_4X153160, LSAT_0X32220, LSAT_5X106361, LSAT_5X106341, LSAT_2X50481, LSAT_8X16500, LSAT_6X96141, LSAT_2X37640, LSAT_2X93260, LSAT_2X93180, LSAT_2X95180, LSAT_0X31661, LSAT_8X5381, LSAT_7X35661, LSAT_9X48440
Mostly uncharacterized, incl. KIX domain, and Protein of unknown function DUF3339: LSAT_8X61861, LSAT_6X82200, LSAT_5X51680, LSAT_9X103040, LSAT_3X92080, LSAT_8X148940, LSAT_1X76240, LSAT_7X25540, LSAT_5X124560, LSAT_3X3801, LSAT_1X5521, LSAT_9X7841, LSAT_1X33061, LSAT_1X54221, LSAT_7X55361, LSAT_7X55981, LSAT_5X131041, LSAT_4X7940, LSAT_6X38721, LSAT_1X102641, LSAT_4X153160, LSAT_0X32220, LSAT_5X106361, LSAT_5X106341, LSAT_2X50481, LSAT_8X16500, LSAT_6X96141, LSAT_2X37640, LSAT_2X93260, LSAT_2X95180, LSAT_0X31661, LSAT_8X5381, LSAT_7X35661, LSAT_9X48440
Mostly uncharacterized, incl. mRNA-decapping enzyme subunit 1, and cytochrome-b5 reductase activity, acting on NAD(P)H: LSAT_8X61861, LSAT_5X51680, LSAT_3X92080, LSAT_1X76240, LSAT_7X25540, LSAT_3X3801, LSAT_9X7841, LSAT_7X55361, LSAT_4X7940, LSAT_6X38721, LSAT_1X102641, LSAT_4X153160, LSAT_5X106361, LSAT_2X50481, LSAT_6X96141, LSAT_2X93260, LSAT_2X95180, LSAT_7X35661
Mostly uncharacterized, incl. mRNA-decapping enzyme subunit 1, and cytochrome-b5 reductase activity, acting on NAD(P)H: LSAT_8X61861, LSAT_5X51680, LSAT_3X92080, LSAT_3X3801, LSAT_7X55361, LSAT_4X7940, LSAT_6X38721, LSAT_4X153160, LSAT_5X106361, LSAT_6X96141, LSAT_2X93260, LSAT_2X95180, LSAT_7X35661
Mixed, incl. mRNA-decapping enzyme subunit 1, and cytochrome-b5 reductase activity, acting on NAD(P)H: LSAT_8X61861, LSAT_5X51680, LSAT_3X92080, LSAT_4X7940, LSAT_6X96141, LSAT_2X95180, LSAT_7X35661
Mixed, incl. Protein of unknown function DUF3339, and VIT family: LSAT_7X55361, LSAT_6X38721, LSAT_4X153160, LSAT_5X106361, LSAT_2X93260
Mostly uncharacterized, incl. Glutathione specific gamma-glutamylcyclotransferase activity, and CRIB domain-containing protein RIC1-like: LSAT_6X82200, LSAT_9X103040, LSAT_5X124560, LSAT_1X5521, LSAT_1X33061, LSAT_7X55981, LSAT_5X131041, LSAT_0X32220, LSAT_5X106341, LSAT_8X16500, LSAT_0X31661, LSAT_8X5381
Mixed, incl. KIX domain, and WD repeat-containing protein WDR44/Dgr2: LSAT_5X124560, LSAT_1X5521, LSAT_5X131041, LSAT_0X32220, LSAT_5X106341
Mixed, incl. Endoplasmic reticulum vesicle transporter, and Stress responsive A/B Barrel Domain: LSAT_2X132680, LSAT_7X80861, LSAT_5X141361, LSAT_6X102120, LSAT_7X13541, LSAT_4X46140, LSAT_5X90740, LSAT_6X47501, LSAT_7X108961, LSAT_3X126721, LSAT_5X81680, LSAT_4X167840, LSAT_5X32380, LSAT_8X7740, LSAT_2X97721, LSAT_9X117321
Mixed, incl. Protein MLN51 homolog, plant, and Protein of unknown function DUF3339: LSAT_0X27660, LSAT_0X2660, LSAT_3X22201, LSAT_5X170120, LSAT_2X22821
Mixed, incl. Methyltransferase FkbM, and Protein of unknown function DUF3339: LSAT_2X131301, LSAT_5X11820, LSAT_5X170441, LSAT_6X5340, LSAT_9X36341
Mixed, incl. Kinesin-like protein KIF11-like, and Protein of unknown function DUF3339: LSAT_9X88640, LSAT_4X133680, LSAT_4X720, LSAT_9X58821, LSAT_7X54961, LSAT_4X75800, LSAT_5X169441, LSAT_2X130401, LSAT_6X62860, LSAT_4X185761
Mixed, incl. Protein of unknown function DUF3339, and TBC/RABGAPs: LSAT_4X720, LSAT_9X58821, LSAT_7X54961, LSAT_2X130401, LSAT_4X185761
Mixed, incl. MnmG, N-terminal domain, and tRNA-specific 2-thiouridylase: LSAT_2X132680, LSAT_7X80861, LSAT_6X102120, LSAT_5X90740, LSAT_6X47501, LSAT_7X108961, LSAT_3X126721, LSAT_4X167840, LSAT_5X32380, LSAT_8X7740, LSAT_2X97721
Mixed, incl. Jacalin-like lectin domain, and Peptidase M8, leishmanolysin: LSAT_7X21941, LSAT_3X132221, LSAT_4X119740, LSAT_8X130160, LSAT_7X29700
